Sphingolipid metabolism - Rhizobium favelukesii
KEGG pathway rhl00600
Organism: Rhizobium favelukesii (Prokaryotes > Bacteria > Alphaproteobacteria > Rhizobium)
Derived from the reference map by orthology, which does not show that the pathway is active here.
Class: Metabolism > Lipid metabolism

[Reactions]
- N-Acylsphingosine => Glucosylceramide. UDP-glucose + N-Acylsphingosine <=> UDP + Glucosylceramide (R01497, EC 2.4.1.80). Catalysed by ceramide glucosyltransferase: LPU83_2109.
- Digalactosylceramide => Galactosylceramide. Digalactosylceramide + H2O <=> Galactosylceramide + D-Galactose (R04019, EC 3.2.1.22). Catalysed by alpha-galactosidase: melA1 (LPU83_pLPU83d1843), melA3 (LPU83_pLPU83d1848).
- Sulfatide => Galactosylceramide. Sulfatide + H2O <=> Galactosylceramide + Sulfate (R04856, EC 3.1.6.1). Catalysed by arylsulfatase: aslA (LPU83_3118), ARSA (LPU83_pLPU83c0302), LPU83_pLPU83d1028.
- Lactosylceramide => Glucosylceramide. Lactosylceramide + H2O <=> Glucosylceramide + D-Galactose (R03355, EC 3.2.1.23). Catalysed by beta-galactosidase: lacZ (LPU83_3730).
- Gangliotriaosylceramide-II3 sulfate => Lactosylceramide sulfate. Gangliotriaosylceramide-II3 sulfate + H2O <=> Lactosylceramide sulfate + N-Acetyl-D-galactosamine (R12963, EC 3.2.1.52). Catalysed by hexosaminidase: LPU83_pLPU83d0035, LPU83_pLPU83d1834.
- Globoside => alpha-D-Galactosyl-(1->4)-beta-D-galactosyl-(1->4)-beta-D-glucosyl-(1<->1)-ceramide. alpha-D-Galactosyl-(1->4)-beta-D-galactosyl-(1->4)-beta-D-glucosyl-(1<->1)-ceramide + N-Acetyl-D-galactosamine <=> Globoside + H2O (R04184, EC 3.2.1.52). Catalysed by hexosaminidase: LPU83_pLPU83d0035, LPU83_pLPU83d1834.
- alpha-D-Galactosyl-(1->4)-beta-D-galactosyl-(1->4)-beta-D-glucosyl-(1<->1)-ceramide => Lactosylceramide. alpha-D-Galactosyl-(1->4)-beta-D-galactosyl-(1->4)-beta-D-glucosyl-(1<->1)-ceramide + H2O <=> D-Galactose + Lactosylceramide (R03618, EC 3.2.1.22). Catalysed by alpha-galactosidase: melA1, melA3.
- N-Acetyl-D-galactosaminyl-(N-acetylneuraminyl)-D-galactosyl-D-glucosylceramide => GM3. N-Acetyl-D-galactosaminyl-(N-acetylneuraminyl)-D-galactosyl-D-glucosylceramide + H2O <=> GM3 + N-Acetyl-D-galactosamine (R04586, EC 3.2.1.52). Catalysed by hexosaminidase: LPU83_pLPU83d0035, LPU83_pLPU83d1834.
- GA2 => Lactosylceramide. GA2 + H2O <=> Lactosylceramide + N-Acetyl-D-galactosamine (R03492, EC 3.2.1.52). Catalysed by hexosaminidase: LPU83_pLPU83d0035, LPU83_pLPU83d1834.
